A KEGG organism pathway
Organism: Chryseobacterium indologenes (Prokaryotes > Bacteria > Bacteroidota > Chryseobacterium)
Genes are placed on KEGG's reference pathway by orthology. The organism may not use every step.

## Reaction sequence 1
1) L-Ornithine <=> L-Glutamate 5-semialdehyde. L-Ornithine + 2-Oxoglutarate <=> L-Glutamate 5-semialdehyde + L-Glutamate (R00667, EC 2.6.1.13). Catalysed by ornithine--oxo-acid transaminase: rocD (CEQ15_16075).
2) L-Glutamate 5-semialdehyde <=> (S)-1-Pyrroline-5-carboxylate. L-Glutamate 5-semialdehyde <=> (S)-1-Pyrroline-5-carboxylate + H2O (R03314). Non-enzymatic.
3) (S)-1-Pyrroline-5-carboxylate <=> L-Proline. L-Proline + NAD+ <=> (S)-1-Pyrroline-5-carboxylate + NADH + H+ (R01248, EC 1.5.1.2). Catalysed by pyrroline-5-carboxylate reductase: CEQ15_14450. Alternatively: L-Proline + NADP+ <=> (S)-1-Pyrroline-5-carboxylate + NADPH + H+ (R01251, EC 1.5.1.2). Catalysed by pyrroline-5-carboxylate reductase: CEQ15_14450.
4) L-Proline => (S)-1-Pyrroline-5-carboxylate. L-Proline + Quinone <=> (S)-1-Pyrroline-5-carboxylate + Hydroquinone (R01253, EC 1.5.5.2). Catalysed by proline dehydrogenase: CEQ15_07535.

## Reaction sequence 2 (genes listed for only part of it)
1) L-Arginine => Agmatine. L-Arginine <=> Agmatine + CO2 (R00566, EC 4.1.1.19). Catalysed by arginine decarboxylase: CEQ15_13275.
2) Agmatine => Putrescine. Agmatine + H2O <=> Putrescine + Urea (R01157, EC 3.5.3.11). Catalysed by agmatinase: speB (CEQ15_13265).
3) New starting compound: S-Adenosyl-L-methionine => S-Adenosylmethioninamine. Reaction R00178. No gene is listed for this step.
4) S-Adenosylmethioninamine + Putrescine => Spermidine. Reaction R01920. No gene is listed for this step.

## Further reactions
- N4-Acetylaminobutanal => 4-Acetamidobutanoate. N4-Acetylaminobutanal + NAD+ + H2O <=> 4-Acetamidobutanoate + NADH + H+ (R05050, EC 1.2.1.3). Catalysed by aldehyde dehydrogenase (NAD+): CEQ15_07790.
- gamma-L-Glutamylputrescine => gamma-Glutamyl-gamma-aminobutyraldehyde. gamma-L-Glutamylputrescine + H2O + Oxygen <=> gamma-Glutamyl-gamma-aminobutyraldehyde + Ammonia + Hydrogen peroxide (R07415, EC 1.4.3.-). Catalysed by gamma-glutamylputrescine oxidase: CEQ15_01550.
- L-Glutamate 5-semialdehyde => L-Glutamate. L-Glutamate 5-semialdehyde + NADP+ + H2O <=> L-Glutamate + NADPH + H+ (R13148, EC 1.2.1.88). Catalysed by 1-pyrroline-5-carboxylate dehydrogenase: pruA (CEQ15_11915).
- L-Arginine => L-Ornithine. L-Arginine + H2O <=> L-Ornithine + Urea (R00551, EC 3.5.3.1). Catalysed by arginase: CEQ15_07960.
- 4-Guanidinobutanamide => 4-Guanidinobutanoate. 4-Guanidinobutanamide + H2O <=> 4-Guanidinobutanoate + Ammonia (R03180, EC 3.5.1.4). Catalysed by amidase: CEQ15_06240.
- Agmatine => N-Carbamoylputrescine. Agmatine + H2O <=> N-Carbamoylputrescine + Ammonia (R01416, EC 3.5.3.12). Catalysed by agmatine deiminase: CEQ15_03510, CEQ15_15035.
- 4-Aminobutyraldehyde => 4-Aminobutanoate. 4-Aminobutyraldehyde + NADP+ + H2O <=> 4-Aminobutanoate + NADPH + H+ (R01986, EC 1.2.1.3). Catalysed by aldehyde dehydrogenase (NAD+): CEQ15_07790.
- 4-Aminobutyraldehyde => 4-Aminobutanoate. 4-Aminobutyraldehyde + NAD+ + H2O <=> 4-Aminobutanoate + NADH + H+ (R02549, EC 1.2.1.3). Catalysed by aldehyde dehydrogenase (NAD+): CEQ15_07790.
- L-Glutamate 5-semialdehyde => L-Glutamate. L-Glutamate 5-semialdehyde + NAD+ + H2O <=> L-Glutamate + NADH + H+ (R00245, EC 1.2.1.88). Catalysed by 1-pyrroline-5-carboxylate dehydrogenase: pruA.
- (S)-1-Pyrroline-5-carboxylate => L-Glutamate. (S)-1-Pyrroline-5-carboxylate + NAD+ + 2 H2O <=> L-Glutamate + NADH + H+ (R00707, EC 1.2.1.88). Catalysed by 1-pyrroline-5-carboxylate dehydrogenase: pruA.
- L-1-Pyrroline-3-hydroxy-5-carboxylate => Hydroxyproline. Hydroxyproline + NAD+ <=> L-1-Pyrroline-3-hydroxy-5-carboxylate + NADH + H+ (R03291, EC 1.5.1.2). Catalysed by pyrroline-5-carboxylate reductase: CEQ15_14450.
- L-1-Pyrroline-3-hydroxy-5-carboxylate => Hydroxyproline. Hydroxyproline + NADP+ <=> L-1-Pyrroline-3-hydroxy-5-carboxylate + NADPH + H+ (R03293, EC 1.5.1.2). Catalysed by pyrroline-5-carboxylate reductase: CEQ15_14450.
- L-4-Hydroxyglutamate semialdehyde => L-erythro-4-Hydroxyglutamate. L-erythro-4-Hydroxyglutamate + NADH + H+ <=> L-4-Hydroxyglutamate semialdehyde + NAD+ + H2O (R05051, EC 1.2.1.88). Catalysed by 1-pyrroline-5-carboxylate dehydrogenase: pruA.
- L-erythro-4-Hydroxyglutamate => (4R)-4-Hydroxy-2-oxoglutarate. L-erythro-4-Hydroxyglutamate + 2-Oxoglutarate <=> (4R)-4-Hydroxy-2-oxoglutarate + L-Glutamate (R05052, EC 2.6.1.1). Catalysed by aspartate aminotransferase: CEQ15_04885, CEQ15_07385, CEQ15_14435.
- L-1-Pyrroline-3-hydroxy-5-carboxylate => L-erythro-4-Hydroxyglutamate. L-1-Pyrroline-3-hydroxy-5-carboxylate + NAD+ + 2 H2O <=> L-erythro-4-Hydroxyglutamate + NADH + H+ (R04444, EC 1.2.1.88). Catalysed by 1-pyrroline-5-carboxylate dehydrogenase: pruA.
- L-1-Pyrroline-3-hydroxy-5-carboxylate => L-erythro-4-Hydroxyglutamate. L-1-Pyrroline-3-hydroxy-5-carboxylate + NADP+ + 2 H2O <=> L-erythro-4-Hydroxyglutamate + NADPH + H+ (R04445, EC 1.2.1.88). Catalysed by 1-pyrroline-5-carboxylate dehydrogenase: pruA.
- Peptide => L-Proline. Peptide + H2O <=> L-Proline + Peptide (R00135, EC 3.4.11.5). Catalysed by proline iminopeptidase: CEQ15_13010.

The pathway described above: Arginine and proline metabolism - Chryseobacterium indologenes
KEGG pathway cio00330
Class: Metabolism > Amino acid metabolism

## Modules complete in this genome
- Proline degradation, proline => glutamate (M00970)
- Proline metabolism (M00972)
